AGORA2 Vibrio harveyi 1DA3: Nucleotide interconversion
Organism: Vibrio harveyi 1DA3
64 reactions and 50 genes.

1. 2,3-Cyclic UMP 3-nucleotidohydrolase (23PDE2), EC 3.1.4.16
   2,3-cyclic UMP(1-) + H2O => 3-UMP(2-) + H+  (cytosol)
   Genes: Vibrio_harveyi_1DA3__.RAST.CDS.2103 or Vibrio_harveyi_1DA3__.RAST.CDS.3730

2. 2,3-Cyclic CMP 3-nucleotidohydrolase (23PDE4), EC 3.1.4.16
   2,3-Cyclic CMP + H2O => 3-cmp + H+  (cytosol)
   Genes: Vibrio_harveyi_1DA3__.RAST.CDS.3730 or Vibrio_harveyi_1DA3__.RAST.CDS.2103

3. 2,3-Cyclic AMP 3-nucleotidohydrolase (23PDE7), EC 3.1.4.16
   2,3-Cyclic AMP + H2O => 3-AMP(2-) + H+  (cytosol)
   Genes: Vibrio_harveyi_1DA3__.RAST.CDS.3730 or Vibrio_harveyi_1DA3__.RAST.CDS.2103

4. 2,3-Cyclic GMP 3-nucleotidohydrolase (23PDE9), EC 3.1.4.16
   2,3-Cyclic GMP + H2O => 3-GMP + H+  (cytosol)
   Genes: Vibrio_harveyi_1DA3__.RAST.CDS.3730 or Vibrio_harveyi_1DA3__.RAST.CDS.2103

5. Adenylate Kinase (ADK1), EC 2.7.4.3
   AMP + ATP <=> 2 ADP  (cytosol)
   Genes: Vibrio_harveyi_1DA3__.RAST.CDS.50 or Vibrio_harveyi_1DA3__.RAST.CDS.4203

6. adenylate kinase (Inorganic triphosphate) (ADK2), EC 2.7.4.3
   AMP + triphosphate(5-) <=> ADP + Diphosphate  (cytosol)
   Genes: Vibrio_harveyi_1DA3__.RAST.CDS.4203 or Vibrio_harveyi_1DA3__.RAST.CDS.50

7. Adenylate Cyclase (ADNCYC), EC 4.6.1.1
   ATP => 3,5-cyclic AMP(1-) + Diphosphate  (cytosol)
   Genes: (Vibrio_harveyi_1DA3__.RAST.CDS.646 or Vibrio_harveyi_1DA3__.RAST.CDS.4463 or Vibrio_harveyi_1DA3__.RAST.CDS.3125) or (Vibrio_harveyi_1DA3__.RAST.CDS.3125 or Vibrio_harveyi_1DA3__.RAST.CDS.646 or Vibrio_harveyi_1DA3__.RAST.CDS.4463)

8. ADPribose Diphosphatase (ADPRDP), EC 3.6.1.13
   ADPribose + H2O => AMP + 2 H+ + alpha-D-Ribose 5-phosphate  (cytosol)
   Genes: Vibrio_harveyi_1DA3__.RAST.CDS.4469 or Vibrio_harveyi_1DA3__.RAST.CDS.199 or Vibrio_harveyi_1DA3__.RAST.CDS.928

9. Ap4A hydrolase (AP4AH), EC 3.6.1.41
   P(1),P(4)-bis(5-adenosyl) tetraphosphate(4-) + H2O => 2 ADP + 2 H+  (cytosol)
   Genes: Vibrio_harveyi_1DA3__.RAST.CDS.3772

10. 3, 5-Bisphosphate Nucleotidase (BPNT), EC 3.1.3.7, 3.1.3.97
   H2O + adenosine 3,5-bismonophosphate(4-) => AMP + phosphate  (cytosol)
   Genes: Vibrio_harveyi_1DA3__.RAST.CDS.5377

11. ATPcytidine 5-Phosphotransferase (CYTDK1), EC 2.7.1.213, 2.7.1.48
   ATP + Cytidine => ADP + CMP + H+  (cytosol)
   Genes: Vibrio_harveyi_1DA3__.RAST.CDS.2449

12. cytidine kinase (GTP) (CYTDK2), EC 2.7.1.213, 2.7.1.48
   Cytidine + GTP => CMP + GDP + H+  (cytosol)
   Genes: Vibrio_harveyi_1DA3__.RAST.CDS.2449

13. Cytidylate Kinase (CMP) (CYTK1), EC 2.7.4.14, 2.7.4.25
   ATP + CMP <=> ADP + CDP  (cytosol)
   Genes: Vibrio_harveyi_1DA3__.RAST.CDS.2889

14. Nucleoside-Diphosphate Kinase (ATP:CDP) (NDPK3), EC 2.7.4.6
   ATP + CDP <=> ADP + CTP  (cytosol)
   Genes: Vibrio_harveyi_1DA3__.RAST.CDS.2197

15. ribonucleoside-triphosphate reductase (CTP) (RNTR3), EC 1.17.4.2
   CTP + Reduced thioredoxin => dCTP + H2O + Oxidized thioredoxin  (cytosol)
   Genes: Vibrio_harveyi_1DA3__.RAST.CDS.5030

16. Nucleoside-Diphosphate Kinase (ATP:dCDP) (NDPK7), EC 2.7.4.6
   ATP + dCDP <=> ADP + dCTP  (cytosol)
   Genes: Vibrio_harveyi_1DA3__.RAST.CDS.2197

17. Ribonucleoside-Diphosphate Reductase (CDP) (RNDR3), EC 1.17.4.1
   CDP + Reduced thioredoxin => dCDP + H2O + Oxidized thioredoxin  (cytosol)
   Genes: (Vibrio_harveyi_1DA3__.RAST.CDS.1202 or Vibrio_harveyi_1DA3__.RAST.CDS.382) or (Vibrio_harveyi_1DA3__.RAST.CDS.383 or Vibrio_harveyi_1DA3__.RAST.CDS.1203)

18. Cytidylate Kinase (dCMP) (CYTK2), EC 2.7.4.13, 2.7.4.14, 2.7.4.25
   ATP + dCMP <=> ADP + dCDP  (cytosol)
   Genes: Vibrio_harveyi_1DA3__.RAST.CDS.2889

19. Deoxyguanylate Kinase (dGMP:ATP) (DGK1), EC 2.7.4.12, 2.7.4.13, 2.7.4.8
   ATP + dGMP <=> ADP + dGDP  (cytosol)
   Genes: Vibrio_harveyi_1DA3__.RAST.CDS.5360

20. Nucleoside-Diphosphate Kinase (ATP:dGDP) (NDPK5), EC 2.7.4.6
   ATP + dGDP <=> ADP + dGTP  (cytosol)
   Genes: Vibrio_harveyi_1DA3__.RAST.CDS.2197

21. Deoxyuridine Kinase (ATP:Deoxyuridine) (DURIK1), EC 2.7.1.145, 2.7.1.21
   ATP + Deoxyuridine => ADP + dUMP + H+  (cytosol)
   Genes: Vibrio_harveyi_1DA3__.RAST.CDS.3922

22. Thymidylate Synthase (TMDS), EC 2.1.1.45
   dUMP + 5,10-Methylenetetrahydrofolate => 7,8-Dihydrofolate + dTMP  (cytosol)
   Genes: Vibrio_harveyi_1DA3__.RAST.CDS.5170

23. DTMP Kinase (DTMPK), EC 2.7.4.12, 2.7.4.13, 2.7.4.9
   ATP + dTMP => ADP + dTDP  (cytosol)
   Genes: Vibrio_harveyi_1DA3__.RAST.CDS.2426 or Vibrio_harveyi_1DA3__.RAST.CDS.3223 or Vibrio_harveyi_1DA3__.RAST.CDS.2425

24. Nucleoside-Diphosphate Kinase (ATP:dTDP) (NDPK4), EC 2.7.4.6
   ATP + dTDP <=> ADP + dTTP  (cytosol)
   Genes: Vibrio_harveyi_1DA3__.RAST.CDS.2197

25. Deoxyuridine Phosphorylase (DURIPP), EC 2.4.2.1, 2.4.2.2, 2.4.2.3, 2.4.2.4
   Deoxyuridine + phosphate <=> 2-Deoxy-D-ribose 1-phosphate + uracil  (cytosol)
   Genes: Vibrio_harveyi_1DA3__.RAST.CDS.1749 or Vibrio_harveyi_1DA3__.RAST.CDS.2651 or Vibrio_harveyi_1DA3__.RAST.CDS.2368

26. guanosine-5-triphosphate,3-diphosphate diphosphatase (GTPDPDP), EC 3.6.1.40
   Guanosine 3-diphosphate 5-triphosphate + H2O => H+ + phosphate + Guanosine 3,5-bis(diphosphate)  (cytosol)
   Genes: Vibrio_harveyi_1DA3__.RAST.CDS.2282

27. guanosine-3,5-bis(diphosphate) 3-diphosphatase (PPGPPDP), EC 3.1.7.2
   H2O + Guanosine 3,5-bis(diphosphate) => GDP + Diphosphate  (cytosol)
   Genes: Vibrio_harveyi_1DA3__.RAST.CDS.5362 or Vibrio_harveyi_1DA3__.RAST.CDS.4272

28. Inosine hydrolase (INSH), EC 3.2.2.8
   H2O + Inosine => Hypoxanthine + D-ribose  (cytosol)
   Genes: Vibrio_harveyi_1DA3__.RAST.CDS.2530 or Vibrio_harveyi_1DA3__.RAST.CDS.1760

29. Nucleoside-Diphosphate Kinase (ATP:GDP) (NDPK1), EC 2.7.4.6
   ATP + GDP <=> ADP + GTP  (cytosol)
   Genes: Vibrio_harveyi_1DA3__.RAST.CDS.2197

30. Nucleoside-Diphosphate Kinase (ATP:UDP) (NDPK2), EC 2.7.4.6
   ATP + UDP <=> ADP + UTP  (cytosol)
   Genes: Vibrio_harveyi_1DA3__.RAST.CDS.2197

31. CTP Synthase (NH3) (CTPS1), EC 6.3.4.2
   ATP + Ammonium + UTP => ADP + CTP + 2 H+ + phosphate  (cytosol)
   Genes: Vibrio_harveyi_1DA3__.RAST.CDS.4270

32. UTPcytidine 5-phosphotransferase (CYTDK4), EC 2.7.1.48
   Cytidine + UTP => CMP + H+ + UDP  (cytosol)
   Genes: Vibrio_harveyi_1DA3__.RAST.CDS.2449

33. ribonucleoside-triphosphate reductase (UTP) (RNTR4), EC 1.17.4.2
   Reduced thioredoxin + UTP => dUTP + H2O + Oxidized thioredoxin  (cytosol)
   Genes: Vibrio_harveyi_1DA3__.RAST.CDS.5030

34. Nucleoside-Diphosphate Kinase (ATP:dUDP) (NDPK6), EC 2.7.4.6
   ATP + dUDP <=> ADP + dUTP  (cytosol)
   Genes: Vibrio_harveyi_1DA3__.RAST.CDS.2197

35. 5-Nucleotidase (dAMP) (NTD6), EC 3.1.3.5, 3.1.3.89
   dAMP(2-) + H2O => 2-deoxyadenosine + phosphate  (cytosol)
   Genes: Vibrio_harveyi_1DA3__.RAST.CDS.1007 or Vibrio_harveyi_1DA3__.RAST.CDS.4400 or Vibrio_harveyi_1DA3__.RAST.CDS.2965 or Vibrio_harveyi_1DA3__.RAST.CDS.1214

36. Deoxyadenosine Deaminase (DADA), EC 3.5.4.4
   2-deoxyadenosine + H2O + H+ => Deoxyinosine + Ammonium  (cytosol)
   Genes: Vibrio_harveyi_1DA3__.RAST.CDS.2734 or Vibrio_harveyi_1DA3__.RAST.CDS.5405

37. 5-Nucleotidase (AMP) (NTD7), EC 3.1.3.5
   AMP + H2O => Adenosine + phosphate  (cytosol)
   Genes: Vibrio_harveyi_1DA3__.RAST.CDS.1007 or Vibrio_harveyi_1DA3__.RAST.CDS.4400 or Vibrio_harveyi_1DA3__.RAST.CDS.2965 or Vibrio_harveyi_1DA3__.RAST.CDS.1214

38. Purine-Nucleoside Phosphorylase (Adenosine) (PUNP1), EC 2.4.2.1
   Adenosine + phosphate <=> Adenine + alpha-D-Ribose 1-phosphate  (cytosol)
   Genes: Vibrio_harveyi_1DA3__.RAST.CDS.1749 or Vibrio_harveyi_1DA3__.RAST.CDS.2368 or Vibrio_harveyi_1DA3__.RAST.CDS.2651

39. Purine-Nucleoside Phosphorylase (Xanthosine) (PUNP7), EC 2.4.2.-, 2.4.2.1
   phosphate + xanthosine <=> alpha-D-Ribose 1-phosphate + Xanthine  (cytosol)
   Genes: Vibrio_harveyi_1DA3__.RAST.CDS.2368 or Vibrio_harveyi_1DA3__.RAST.CDS.2651 or Vibrio_harveyi_1DA3__.RAST.CDS.1749

40. 5-Nucleotidase (dGMP) (NTD8), EC 3.1.3.5, 3.1.3.89
   dGMP + H2O => Deoxyguanosine + phosphate  (cytosol)
   Genes: Vibrio_harveyi_1DA3__.RAST.CDS.2965 or Vibrio_harveyi_1DA3__.RAST.CDS.1214 or Vibrio_harveyi_1DA3__.RAST.CDS.1007 or Vibrio_harveyi_1DA3__.RAST.CDS.4400

41. Ribonucleoside-Diphosphate Reductase (ADP) (RNDR1), EC 1.17.4.1
   ADP + Reduced thioredoxin => dADP + H2O + Oxidized thioredoxin  (cytosol)
   Genes: (Vibrio_harveyi_1DA3__.RAST.CDS.382 or Vibrio_harveyi_1DA3__.RAST.CDS.1202) or (Vibrio_harveyi_1DA3__.RAST.CDS.383 or Vibrio_harveyi_1DA3__.RAST.CDS.1203)

42. guanylate kinase (GMPdATP) (GK2), EC 2.7.4.8
   dATP + GMP <=> dADP + GDP  (cytosol)
   Genes: Vibrio_harveyi_1DA3__.RAST.CDS.5360

43. Nucleoside-Diphosphate Kinase (ATP:dADP) (NDPK8), EC 2.7.4.6
   ATP + dADP <=> ADP + dATP  (cytosol)
   Genes: Vibrio_harveyi_1DA3__.RAST.CDS.2197

44. ATP:AMP Phosphotransferase Ec:2.7.4.11 (r0345)
   ATP + dAMP(2-) <=> ADP + dADP  (cytosol)
   Genes: Vibrio_harveyi_1DA3__.RAST.CDS.50 or Vibrio_harveyi_1DA3__.RAST.CDS.4203

45. Ribonucleoside-Diphosphate Reductase (GDP) (RNDR2), EC 1.17.4.1
   GDP + Reduced thioredoxin => dGDP + H2O + Oxidized thioredoxin  (cytosol)
   Genes: (Vibrio_harveyi_1DA3__.RAST.CDS.382 or Vibrio_harveyi_1DA3__.RAST.CDS.1202) or (Vibrio_harveyi_1DA3__.RAST.CDS.1203 or Vibrio_harveyi_1DA3__.RAST.CDS.383)

46. Ribonucleoside-Diphosphate Reductase (UDP) (RNDR4), EC 1.17.4.1
   Reduced thioredoxin + UDP => dUDP + H2O + Oxidized thioredoxin  (cytosol)
   Genes: (Vibrio_harveyi_1DA3__.RAST.CDS.1202 or Vibrio_harveyi_1DA3__.RAST.CDS.382) or (Vibrio_harveyi_1DA3__.RAST.CDS.383 or Vibrio_harveyi_1DA3__.RAST.CDS.1203)

47. ribonucleoside-triphosphate reductase (ATP) (RNTR1), EC 1.17.4.2
   ATP + Reduced thioredoxin => dATP + H2O + Oxidized thioredoxin  (cytosol)
   Genes: Vibrio_harveyi_1DA3__.RAST.CDS.5030

48. ribonucleoside-triphosphate reductase (GTP) (RNTR2), EC 1.17.4.2
   GTP + Reduced thioredoxin => dGTP + H2O + Oxidized thioredoxin  (cytosol)
   Genes: Vibrio_harveyi_1DA3__.RAST.CDS.5030

49. Sulfate Adenylyltransferase (SADT), EC 2.7.7.4
   ATP + H+ + sulfate => 5-adenylyl sulfate(2-) + Diphosphate  (cytosol)
   Genes: Vibrio_harveyi_1DA3__.RAST.CDS.3732 or Vibrio_harveyi_1DA3__.RAST.CDS.3733

50. Adenylyl-Sulfate Kinase (ADSK), EC 2.7.1.25
   5-adenylyl sulfate(2-) + ATP => ADP + H+ + Phosphoadenosine phosphosulfate  (cytosol)
   Genes: Vibrio_harveyi_1DA3__.RAST.CDS.3735

51. Thymidine Kinase (ATP:Thymidine) (TMDK1), EC 2.7.1.145, 2.7.1.21
   ATP + Thymidine => ADP + dTMP + H+  (cytosol)
   Genes: Vibrio_harveyi_1DA3__.RAST.CDS.3922

52. uridylate kinase (UMP) (URIDK1), EC 2.7.4.22
   ATP + UMP => ADP + UDP  (cytosol)

53. Adenylosuccinate Synthase (ADSS), EC 6.3.4.4
   L-aspartate + GTP + IMP => N6-(1,2-Dicarboxyethyl)-AMP + GDP + 2 H+ + phosphate  (cytosol)
   Genes: Vibrio_harveyi_1DA3__.RAST.CDS.2800 or Vibrio_harveyi_1DA3__.RAST.CDS.3140

54. ITPcytidine 5-phosphotransferase (CYTDK3), EC 2.7.4.14
   Cytidine + ITP(3-) => CMP + H+ + IDP(3-)  (cytosol)
   Genes: Vibrio_harveyi_1DA3__.RAST.CDS.2889

55. Nucleoside-Diphosphate Kinase (ATP:IDP) (NDPK9), EC 2.7.4.6
   ATP + IDP(3-) <=> ADP + ITP(3-)  (cytosol)
   Genes: Vibrio_harveyi_1DA3__.RAST.CDS.2197

56. Guanylate Kinase (GMP:ATP) (GK1), EC 2.7.4.8
   ATP + GMP <=> ADP + GDP  (cytosol)
   Genes: Vibrio_harveyi_1DA3__.RAST.CDS.5360

57. GMP Reductase (GMPR), EC 1.7.1.7
   GMP + 2 H+ + NADPH => IMP + NADP+ + Ammonium  (cytosol)
   Genes: Vibrio_harveyi_1DA3__.RAST.CDS.4744

58. IMP Dehydrogenase (IMPD), EC 1.1.1.205
   H2O + IMP + NAD+ => H+ + NADH + Xanthosine 5-phosphate  (cytosol)
   Genes: Vibrio_harveyi_1DA3__.RAST.CDS.2183

59. GMP Synthase (GMPS2), EC 6.3.5.2
   ATP + L-glutamine + H2O + Xanthosine 5-phosphate => AMP + L-glutamate + GMP + 2 H+ + Diphosphate  (cytosol)

60. 5-Nucleotidase (GMP) (NTD9), EC 3.1.3.5
   GMP + H2O => Guanosine + phosphate  (cytosol)
   Genes: Vibrio_harveyi_1DA3__.RAST.CDS.4400 or Vibrio_harveyi_1DA3__.RAST.CDS.1007 or Vibrio_harveyi_1DA3__.RAST.CDS.1214 or Vibrio_harveyi_1DA3__.RAST.CDS.2965

61. Guanosine ribohydrolase (GNNUC), EC 3.2.2.1
   Guanosine + H2O => Guanine + D-ribose  (cytosol)
   Genes: Vibrio_harveyi_1DA3__.RAST.CDS.2530 or Vibrio_harveyi_1DA3__.RAST.CDS.1760

62. guanosine kinase (GSNK), EC 2.7.1.73
   ATP + Guanosine => ADP + GMP + H+  (cytosol)
   Genes: Vibrio_harveyi_1DA3__.RAST.CDS.1232 or Vibrio_harveyi_1DA3__.RAST.CDS.3904

63. 5-Nucleotidase (XMP) (NTD10), EC 3.1.3.5
   H2O + Xanthosine 5-phosphate => phosphate + xanthosine  (cytosol)
   Genes: Vibrio_harveyi_1DA3__.RAST.CDS.1007 or Vibrio_harveyi_1DA3__.RAST.CDS.4400 or Vibrio_harveyi_1DA3__.RAST.CDS.2965 or Vibrio_harveyi_1DA3__.RAST.CDS.1214

64. Xanthosine hydrolase (XTSNH), EC 3.2.2.8
   H2O + xanthosine => D-ribose + Xanthine  (cytosol)
   Genes: Vibrio_harveyi_1DA3__.RAST.CDS.1760 or Vibrio_harveyi_1DA3__.RAST.CDS.2530

Genes: Vibrio_harveyi_1DA3__.RAST.CDS.2103, Vibrio_harveyi_1DA3__.RAST.CDS.3730, Vibrio_harveyi_1DA3__.RAST.CDS.50, Vibrio_harveyi_1DA3__.RAST.CDS.4203, Vibrio_harveyi_1DA3__.RAST.CDS.646, Vibrio_harveyi_1DA3__.RAST.CDS.4463, Vibrio_harveyi_1DA3__.RAST.CDS.3125, Vibrio_harveyi_1DA3__.RAST.CDS.4469, Vibrio_harveyi_1DA3__.RAST.CDS.199, Vibrio_harveyi_1DA3__.RAST.CDS.928, Vibrio_harveyi_1DA3__.RAST.CDS.3735, Vibrio_harveyi_1DA3__.RAST.CDS.2800, Vibrio_harveyi_1DA3__.RAST.CDS.3140, Vibrio_harveyi_1DA3__.RAST.CDS.3772, Vibrio_harveyi_1DA3__.RAST.CDS.5377, Vibrio_harveyi_1DA3__.RAST.CDS.4270, Vibrio_harveyi_1DA3__.RAST.CDS.2449, Vibrio_harveyi_1DA3__.RAST.CDS.2889, Vibrio_harveyi_1DA3__.RAST.CDS.2734, Vibrio_harveyi_1DA3__.RAST.CDS.5405, Vibrio_harveyi_1DA3__.RAST.CDS.5360, Vibrio_harveyi_1DA3__.RAST.CDS.2426, Vibrio_harveyi_1DA3__.RAST.CDS.3223, Vibrio_harveyi_1DA3__.RAST.CDS.2425, Vibrio_harveyi_1DA3__.RAST.CDS.3922, Vibrio_harveyi_1DA3__.RAST.CDS.1749, Vibrio_harveyi_1DA3__.RAST.CDS.2651, Vibrio_harveyi_1DA3__.RAST.CDS.2368, Vibrio_harveyi_1DA3__.RAST.CDS.4744, Vibrio_harveyi_1DA3__.RAST.CDS.2530, Vibrio_harveyi_1DA3__.RAST.CDS.1760, Vibrio_harveyi_1DA3__.RAST.CDS.1232, Vibrio_harveyi_1DA3__.RAST.CDS.3904, Vibrio_harveyi_1DA3__.RAST.CDS.2282, Vibrio_harveyi_1DA3__.RAST.CDS.2183, Vibrio_harveyi_1DA3__.RAST.CDS.2197, Vibrio_harveyi_1DA3__.RAST.CDS.1007, Vibrio_harveyi_1DA3__.RAST.CDS.4400, Vibrio_harveyi_1DA3__.RAST.CDS.2965, Vibrio_harveyi_1DA3__.RAST.CDS.1214, Vibrio_harveyi_1DA3__.RAST.CDS.5362, Vibrio_harveyi_1DA3__.RAST.CDS.4272, Vibrio_harveyi_1DA3__.RAST.CDS.382, Vibrio_harveyi_1DA3__.RAST.CDS.1202, Vibrio_harveyi_1DA3__.RAST.CDS.383, Vibrio_harveyi_1DA3__.RAST.CDS.1203, Vibrio_harveyi_1DA3__.RAST.CDS.5030, Vibrio_harveyi_1DA3__.RAST.CDS.3732, Vibrio_harveyi_1DA3__.RAST.CDS.3733, Vibrio_harveyi_1DA3__.RAST.CDS.5170